# Lipid metabolism > lipid A biosynthesis > tetra-acyl-disaccharide kinase (LpxK)

Organism: Ananas comosus
Source: MapMan bin assignment (PLAZA 5.0)

Genes assigned to this bin (1):
- Aco010515

Identifier: 5.6.5
Parent bin: Lipid metabolism > lipid A biosynthesis
